Propanoate metabolism - Denitratisoma sp. DHT3
KEGG pathway deni00640
Organism: Denitratisoma sp. DHT3 (Prokaryotes > Bacteria > Betaproteobacteria > Denitratisoma)
Genes are placed on KEGG's reference pathway by orthology. The organism may not use every step.
Only part of this genome's gene assignments is listed here.
Class: Metabolism > Carbohydrate metabolism

Reactions:
- Propenoyl-CoA <=> 3-Hydroxypropionyl-CoA. 3-Hydroxypropionyl-CoA <=> Propenoyl-CoA + H2O (R03045, EC 4.2.1.17). Catalysed by enoyl-CoA hydratase: B9N43_01090, B9N43_08480; 3-hydroxyacyl-CoA dehydrogenase / enoyl-CoA hydratase / 3-hydroxybutyryl-CoA epimerase: B9N43_04725.
- Propanoyl-CoA => (S)-Methylmalonyl-CoA. ATP + Propanoyl-CoA + HCO3- <=> ADP + Orthophosphate + (S)-Methylmalonyl-CoA (R01859, EC 6.4.1.3). Catalysed by propionyl-CoA carboxylase alpha subunit: accC (B9N43_11240).
- (R)-Methylmalonyl-CoA <=> Succinyl-CoA (R00833, EC 5.4.99.2). Catalysed by methylmalonyl-CoA mutase: B9N43_11225.
- Propanoyl-CoA <=> Propionyladenylate. Propionyladenylate + CoA <=> AMP + Propanoyl-CoA (R00926, EC 6.2.1.1). Catalysed by acetyl-CoA synthetase: acs (B9N43_01840).
- Propionyladenylate <=> Propanoate. ATP + Propanoate <=> Diphosphate + Propionyladenylate (R01354, EC 6.2.1.1). Catalysed by acetyl-CoA synthetase: acs.
- Propanoyl-CoA => 2-Oxobutanoate. 2 Oxidized ferredoxin + 2-Oxobutanoate + CoA <=> 2 Reduced ferredoxin + Propanoyl-CoA + CO2 + 2 H+ (R01199, EC 1.2.7.1). Catalysed by pyruvate ferredoxin oxidoreductase alpha subunit: porA (B9N43_01495).
- Enzyme N6-(dihydrolipoyl)lysine => Enzyme N6-(lipoyl)lysine. Enzyme N6-(dihydrolipoyl)lysine + NAD+ <=> Enzyme N6-(lipoyl)lysine + NADH + H+ (R07618, EC 1.8.1.4). Catalysed by dihydrolipoyl dehydrogenase: lpdA (B9N43_01520), lpdA (B9N43_03830).
- Acetyl-CoA => Malonyl-CoA. ATP + Acetyl-CoA + HCO3- <=> ADP + Orthophosphate + Malonyl-CoA (R00742, EC 6.4.1.2). Catalysed by acetyl-CoA carboxylase, biotin carboxylase subunit: accC (B9N43_13020); acetyl-CoA carboxylase biotin carboxyl carrier protein: accB (B9N43_13015).
- Succinate <=> Succinyl-CoA. ATP + Succinate + CoA <=> ADP + Orthophosphate + Succinyl-CoA (R00405, EC 6.2.1.5). Catalysed by succinyl-CoA synthetase alpha subunit: B9N43_01540.
